One subsystem of Path2Models BMID000000141079, a genome-scale metabolic model of Methanocella paludicola (strain DSM 17711 / JCM 13418 / NBRC 101707 / SANAE): 27 reactions and 76 genes.
The model assigns no subsystems; reactions are grouped by the KEGG pathway of their KEGG reaction, so a group may be only a fragment of its pathway. Arrows are two-way because the pipeline did not curate directions.

1. D-fructose-1,6-bisphosphate D-glyceraldehyde-3-phosphate-lyase (glycerone-phosphate-forming), EC 4.1.2.13
   D-fructofuranose 1,6-bisphosphate(4-) <-> D-glyceraldehyde 3-phosphate + glycerone phosphate  (intracellular)
   Genes: MCP_RS01055 or MCP_RS08435 or MCP_RS14695 or MetaCyc_GI7G_212_MONOMER or MetaCyc_GI7G_1392_MONOMER or MetaCyc_GI7G_2027_MONOMER or MetaCyc_GI7G_2960_MONOMER

2. D-glyceraldehyde-3-phosphate aldose-ketose-isomerase, EC 5.3.1.1
   glycerone phosphate <-> D-glyceraldehyde 3-phosphate  (intracellular)
   Genes: tpiA or MetaCyc_GI7G_2963_MONOMER

3. D-glyceraldehyde-3-phosphate:NAD+ oxidoreductase (phosphorylating), EC 1.2.1.12, 1.2.1.13, 1.2.1.59
   H(+) + NADH(2-) + 3-phosphonato-D-glyceroyl phosphate(4-) <-> D-glyceraldehyde 3-phosphate + NAD(+) + phosphate  (intracellular)
   Genes: MCP_RS06435 or MCP_RS13655 or MetaCyc_GI7G_1295_MONOMER or MetaCyc_GI7G_2748_MONOMER

4. D-glyceraldehyde-3-phosphate:NADP+ oxidoreductase (phosphorylating), EC 1.2.1.13, 1.2.1.59
   H(+) + 3-phosphonato-D-glyceroyl phosphate(4-) + NADPH <-> NADP(+) + D-glyceraldehyde 3-phosphate + phosphate  (intracellular)
   Genes: MCP_RS06435 or MCP_RS13655 or MetaCyc_GI7G_1295_MONOMER or MetaCyc_GI7G_2748_MONOMER

5. D-glyceraldehyde-3-phosphate:ferredoxin oxidoreductase, EC 1.2.7.5, 1.2.7.6
   2 H(+) + 3-phospho-D-glycerate + 2 reduced ferredoxin <-> 2 oxidized ferredoxin + H2O + D-glyceraldehyde 3-phosphate  (intracellular)
   Genes: MCP_RS03150 or MCP_RS03355

6. D-glyceraldehyde 3-phosphate:NADP+ oxidoreductase, EC 1.2.1.9
   H2O + NADP(+) + D-glyceraldehyde 3-phosphate <-> 2 H(+) + 3-phospho-D-glycerate + NADPH  (intracellular)
   Genes: MCP_RS03150 or MCP_RS03355 or MetaCyc_GI7G_1295_MONOMER or MetaCyc_GI7G_2748_MONOMER

7. 2-Phospho-D-glycerate 2,3-phosphomutase, EC 5.4.2.1, 5.4.2.4
   3-phospho-D-glycerate <-> 2-phospho-D-glycerate  (intracellular)
   Genes: MCP_RS06400 or MCP_RS09820 or MCP_RS12390 or MetaCyc_GI7G_1288_MONOMER or MetaCyc_GI7G_1986_MONOMER or MetaCyc_GI7G_2501_MONOMER

8. 2-phospho-D-glycerate hydro-lyase (phosphoenolpyruvate-forming), EC 4.2.1.11
   H2O + phosphoenolpyruvate <-> 2-phospho-D-glycerate  (intracellular)
   Genes: eno or eno or MetaCyc_GI7G_1678_MONOMER or MetaCyc_GI7G_2520_MONOMER

9. ATP:3-phospho-D-glycerate 1-phosphotransferase, EC 2.7.2.3
   3-phosphonato-D-glyceroyl phosphate(4-) + ADP <-> 3-phospho-D-glycerate + ATP  (intracellular)
   Genes: MCP_RS02245 or MCP_RS06425 or MetaCyc_GI7G_451_MONOMER or MetaCyc_GI7G_1293_MONOMER

10. pyruvate:ferredoxin 2-oxidoreductase (CoA-acetylating), EC 1.2.7.-, 1.2.7.1
   H(+) + CO(2) + reduced ferredoxin + acetyl-CoA(4-) <-> CoA + oxidized ferredoxin + pyruvate  (intracellular)
   Genes: MCP_RS06360 or MCP_RS06365 or MCP_RS06370 or MCP_RS06375 or MCP_RS13250 or MCP_RS13255 or MCP_RS13260 or porB or MCP_RS04975 or pdhA or MCP_RS08690 or MCP_RS08695 or MCP_RS08700 or MetaCyc_GI7G_1280_MONOMER or MetaCyc_GI7G_1282_MONOMER or MetaCyc_GI7G_1283_MONOMER or MetaCyc_GI7G_2670_MONOMER or MetaCyc_GI7G_2671_MONOMER or MetaCyc_GI7G_2672_MONOMER

11. pyruvate:thiamin diphosphate acetaldehydetransferase (decarboxylating), EC 1.2.4.1, 2.2.1.6, 4.1.1.1
   H(+) + H(+) + pyruvate + Thiamine diphosphate <-> CO(2) + 2-Hydroxyethyl-ThPP  (intracellular)
   Genes: pdhA or MCP_RS08690 or ilvN or MCP_RS13715 or MCP_RS04975 or MCP_RS08695 or MCP_RS08700 or MCP_RS06360 or MCP_RS06365 or MCP_RS06370 or MCP_RS06375 or MCP_RS13250 or MCP_RS13255 or MCP_RS13260 or porB or MetaCyc_GI7G_1755_MONOMER or MetaCyc_GI7G_1756_MONOMER or MetaCyc_GI7G_1758_MONOMER

12. R03270, EC 1.2.4.1
   H(+) + [Dihydrolipoyllysine-residue acetyltransferase] S-acetyldihydrolipoyllysine + Thiamine diphosphate <-> 2-Hydroxyethyl-ThPP + Enzyme N6-(lipoyl)lysine  (intracellular)
   Genes: pdhA or MCP_RS08690 or MCP_RS04975 or MCP_RS08695 or MCP_RS08700 or MCP_RS06360 or MCP_RS06365 or MCP_RS06370 or MCP_RS06375 or MCP_RS13250 or MCP_RS13255 or MCP_RS13260 or porB

13. enzyme N6-(dihydrolipoyl)lysine:NAD+ oxidoreductase, EC 1.8.1.4
   H(+) + NADH(2-) + Enzyme N6-(lipoyl)lysine <-> dihydrolipoylprotein + NAD(+)  (intracellular)
   Genes: MCP_RS04975 or MCP_RS08700 or pdhA or MCP_RS08690 or MCP_RS08695 or MCP_RS06360 or MCP_RS06365 or MCP_RS06370 or MCP_RS06375 or MCP_RS13250 or MCP_RS13255 or MCP_RS13260 or porB

14. acetyl-CoA:enzyme N6-(dihydrolipoyl)lysine S-acetyltransferase, EC 2.3.1.12
   dihydrolipoylprotein + acetyl-CoA(4-) <-> CoA + [Dihydrolipoyllysine-residue acetyltransferase] S-acetyldihydrolipoyllysine  (intracellular)
   Genes: MCP_RS08695 or MCP_RS04975 or pdhA or MCP_RS08690 or MCP_RS08700 or MCP_RS06360 or MCP_RS06365 or MCP_RS06370 or MCP_RS06375 or MCP_RS13250 or MCP_RS13255 or MCP_RS13260 or porB

15. Acetaldehyde:NAD+ oxidoreductase, EC 1.17.1.4, 1.2.1.18, 1.2.1.19, 1.2.1.21, 1.2.1.22, 1.2.1.24, 1.2.1.28, 1.2.1.3, 1.2.1.31, 1.2.1.32, 1.2.1.36, 1.2.1.39, 1.2.1.41, 1.2.1.46, 1.2.1.47, 1.2.1.48, 1.2.1.5, 1.2.1.69, 1.2.1.8, 1.5.1.12
   H2O + acetaldehyde + NAD(+) <-> 2 H(+) + NADH(2-) + acetate  (intracellular)
   Genes: MetaCyc_GI7G_2412_MONOMER

16. Acetate:CoA ligase (AMP-forming), EC 6.2.1.1
   diphosphate(3-) + AMP + acetyl-CoA(4-) <-> CoA + acetate + ATP  (intracellular)
   Genes: acsA or MCP_RS04805 or MetaCyc_GI7G_431_MONOMER or MetaCyc_GI7G_461_MONOMER or MetaCyc_GI7G_462_MONOMER or MetaCyc_GI7G_2979_MONOMER

17. Acetate:CoA ligase (ADP-forming), EC 6.2.1.13
   CoA + acetate + ATP <-> acetyl-CoA(4-) + ADP + phosphate  (intracellular)
   Genes: acsA or MCP_RS04805 or MetaCyc_GI7G_431_MONOMER or MetaCyc_GI7G_461_MONOMER or MetaCyc_GI7G_462_MONOMER or MetaCyc_GI7G_2979_MONOMER

18. ATP:pyruvate 2-O-phosphotransferase, EC 2.7.1.40
   pyruvate + ATP <-> H(+) + ADP + phosphoenolpyruvate  (intracellular)
   Genes: pyk or ndk or MCP_RS01310 or ppsA or ppsA or MCP_RS07475 or MetaCyc_GI7G_1560_MONOMER

19. ATP:D-fructose-6-phosphate 1-phosphotransferase, EC 2.7.1.11
   H(+) + D-fructofuranose 1,6-bisphosphate(4-) + ADP <-> ATP + beta-D-fructofuranose 6-phosphate(2-)  (intracellular)
   Genes: MCP_RS01060 or MCP_RS06430 or MCP_RS06635 or MetaCyc_GI7G_1294_MONOMER or MetaCyc_GI7G_1337_MONOMER

20. alpha-D-Glucose 6-phosphate ketol-isomerase, EC 5.3.1.9
   beta-D-fructofuranose 6-phosphate(2-) <-> alpha-D-glucose 6-phosphate(2-)  (intracellular)
   Genes: MCP_RS01420 or MetaCyc_GI7G_286_MONOMER

21. alpha-D-Glucose 1-phosphate 1,6-phosphomutase, EC 5.4.2.10, 5.4.2.2, 5.4.2.5, 5.4.2.6, 5.4.2.8
   alpha-D-glucose 6-phosphate(2-) <-> alpha-D-glucose 1-phosphate(2-)  (intracellular)
   Genes: glmM or MetaCyc_GI7G_821_MONOMER or MetaCyc_GI7G_2474_MONOMER

22. alpha-D-Glucose 6-phosphate ketol-isomerase, EC 5.1.3.15, 5.3.1.9
   alpha-D-glucose 6-phosphate(2-) <-> beta-D-glucose 6-phosphate(2-)  (intracellular)
   Genes: MCP_RS01420

23. D-glucose-6-phosphate aldose-ketose-isomerase, EC 5.3.1.9
   beta-D-fructofuranose 6-phosphate(2-) <-> beta-D-glucose 6-phosphate(2-)  (intracellular)
   Genes: MCP_RS01420 or MetaCyc_GI7G_286_MONOMER

24. ATP:beta-D-glucose 6-phosphotransferase, EC 2.7.1.1, 2.7.1.2
   H(+) + beta-D-glucose 6-phosphate(2-) + ADP <-> beta-D-glucose + ATP  (intracellular)

25. D-glucose 1-epimerase, EC 5.1.3.3
   beta-D-glucose <-> alpha-D-glucose  (intracellular)

26. D-Fructose-1,6-bisphosphate 1-phosphohydrolase, EC 3.1.3.11
   H2O + D-fructofuranose 1,6-bisphosphate(4-) <-> beta-D-fructofuranose 6-phosphate(2-) + phosphate  (intracellular)
   Genes: MCP_RS01060 or MCP_RS06430 or MCP_RS06635 or MetaCyc_GI7G_1373_MONOMER

27. ADP:D-fructose-6-phosphate 1-phosphotransferase, EC 2.7.1.146
   H(+) + AMP + D-fructofuranose 1,6-bisphosphate(4-) <-> ADP + beta-D-fructofuranose 6-phosphate(2-)  (intracellular)
   Genes: MCP_RS01060 or MCP_RS06430 or MCP_RS06635

Subsystem: Glycolysis / Gluconeogenesis